Do002420.1 targets (part 3 of 3)
Dichanthelium oligosanthes, PlantRegMap

Method: promoter scan with the factor's binding motif, no further support

Genes with the motif in their promoter, continued:
Do019800.1, Do019801.1, Do019805.1, Do019806.1, Do019811.1, Do019813.1, Do019815.1, Do019823.1, Do019826.1, Do019843.1, Do019844.1, Do019848.1, Do019855.1, Do019860.1, Do019862.1, Do019874.1, Do019879.1, Do019884.1, Do019885.1, Do019898.1, Do019912.1, Do019913.1, Do019914.1, Do019934.1, Do019944.1,
Do019948.1, Do019949.1, Do019950.1, Do019960.1, Do019970.1, Do019975.1, Do019983.1, Do019986.1, Do019988.1, Do019991.1, Do019992.1, Do019996.1, Do019997.1, Do019999.1, Do020001.1, Do020011.1, Do020021.1, Do020023.1, Do020024.1, Do020025.1, Do020037.1, Do020044.1, Do020057.1, Do020058.1, Do020064.1,
Do020065.1, Do020068.1, Do020069.1, Do020075.1, Do020079.1, Do020080.1, Do020089.1, Do020094.1, Do020098.1, Do020099.1, Do020103.1, Do020109.1, Do020114.1, Do020115.1, Do020122.1, Do020123.1, Do020125.1, Do020127.1, Do020144.1, Do020145.1, Do020148.1, Do020154.1, Do020157.1, Do020158.1, Do020160.1,
Do020164.1, Do020167.1, Do020168.1, Do020180.1, Do020193.1, Do020194.1, Do020196.1, Do020200.1, Do020203.1, Do020204.1, Do020206.1, Do020208.1, Do020217.1, Do020218.1, Do020219.1, Do020223.1, Do020226.1, Do020237.1, Do020245.1, Do020251.1, Do020256.1, Do020258.1, Do020265.1, Do020267.1, Do020268.1,
Do020271.1, Do020278.1, Do020279.1, Do020280.1, Do020285.1, Do020287.1, Do020289.1, Do020291.1, Do020294.1, Do020295.1, Do020296.1, Do020297.1, Do020298.1, Do020299.1, Do020307.1, Do020309.1, Do020313.1, Do020315.1, Do020316.1, Do020323.1, Do020332.1, Do020336.1, Do020341.1, Do020345.1, Do020350.1,
Do020369.1, Do020370.1, Do020373.1, Do020375.1, Do020379.1, Do020380.1, Do020385.1, Do020386.1, Do020387.1, Do020388.1, Do020395.1, Do020411.1, Do020430.1, Do020440.1, Do020441.1, Do020444.1, Do020447.1, Do020450.1, Do020451.1, Do020458.1, Do020461.1, Do020465.1, Do020468.1, Do020473.1, Do020475.1,
Do020479.1, Do020484.1, Do020485.1, Do020491.1, Do020499.1, Do020500.1, Do020507.1, Do020508.1, Do020509.1, Do020512.1, Do020514.1, Do020515.1, Do020519.1, Do020523.1, Do020525.1, Do020528.1, Do020532.1, Do020533.1, Do020534.1, Do020541.1, Do020544.1, Do020547.1, Do020549.1, Do020550.1, Do020555.1,
Do020560.1, Do020566.1, Do020569.1, Do020585.1, Do020591.1, Do020593.1, Do020594.1, Do020605.1, Do020606.1, Do020608.1, Do020610.1, Do020611.1, Do020616.1, Do020617.1, Do020618.1, Do020619.1, Do020620.1, Do020621.1, Do020628.1, Do020631.1, Do020635.1, Do020637.1, Do020638.1, Do020642.1, Do020644.1,
Do020656.1, Do020663.1, Do020671.1, Do020681.1, Do020683.1, Do020689.1, Do020695.1, Do020700.1, Do020709.1, Do020725.1, Do020731.1, Do020754.1, Do020755.1, Do020756.1, Do020764.1, Do020766.1, Do020769.1, Do020774.1, Do020775.1, Do020776.1, Do020793.1, Do020804.1, Do020809.1, Do020810.1, Do020811.1,
Do020823.1, Do020831.1, Do020837.1, Do020838.1, Do020840.1, Do020849.1, Do020852.1, Do020856.1, Do020857.1, Do020863.1, Do020866.1, Do020867.1, Do020870.1, Do020871.1, Do020888.1, Do020889.1, Do020897.1, Do020910.1, Do020912.1, Do020915.1, Do020917.1, Do020918.1, Do020920.1, Do020922.1, Do020923.1,
Do020929.1, Do020933.1, Do020934.1, Do020935.1, Do020936.1, Do020938.1, Do020941.1, Do020945.1, Do020949.1, Do020953.1, Do020958.1, Do020959.1, Do020964.1, Do020974.1, Do020976.1, Do020978.1, Do020979.1, Do020988.1, Do020997.1, Do021000.1, Do021001.1, Do021006.1, Do021010.1, Do021011.1, Do021018.1,
Do021028.1, Do021031.1, Do021037.1, Do021039.1, Do021042.1, Do021048.1, Do021050.1, Do021052.1, Do021053.1, Do021058.1, Do021059.1, Do021068.1, Do021070.1, Do021073.1, Do021075.1, Do021080.1, Do021087.1, Do021091.1, Do021092.1, Do021095.1, Do021096.1, Do021104.1, Do021108.1, Do021114.1, Do021115.1,
Do021119.1, Do021121.1, Do021125.1, Do021129.1, Do021131.1, Do021132.1, Do021136.1, Do021138.1, Do021142.1, Do021146.1, Do021158.1, Do021161.1, Do021162.1, Do021163.1, Do021165.1, Do021167.1, Do021169.1, Do021171.1, Do021179.1, Do021185.1, Do021189.1, Do021192.1, Do021194.1, Do021200.1, Do021208.1,
Do021210.1, Do021221.1, Do021222.1, Do021223.1, Do021224.1, Do021232.1, Do021236.1, Do021242.1, Do021263.1, Do021265.1, Do021274.1, Do021276.1, Do021302.1, Do021307.1, Do021311.1, Do021313.1, Do021323.1, Do021327.1, Do021328.1, Do021331.1, Do021333.1, Do021334.1, Do021338.1, Do021340.1, Do021341.1,
Do021342.1, Do021343.1, Do021349.1, Do021350.1, Do021353.1, Do021356.1, Do021359.1, Do021366.1, Do021370.1, Do021371.1, Do021373.1, Do021380.1, Do021382.1, Do021383.1, Do021384.1, Do021386.1, Do021388.1, Do021390.1, Do021401.1, Do021403.1, Do021407.1, Do021408.1, Do021409.1, Do021412.1, Do021417.1,
Do021422.1, Do021430.1, Do021432.1, Do021434.1, Do021442.1, Do021447.1, Do021448.1, Do021452.1, Do021455.1, Do021460.1, Do021462.1, Do021467.1, Do021468.1, Do021470.1, Do021471.1, Do021481.1, Do021497.1, Do021498.1, Do021499.1, Do021502.1, Do021503.1, Do021505.1, Do021511.1, Do021525.1, Do021529.1,
Do021532.1, Do021536.1, Do021540.1, Do021547.1, Do021552.1, Do021553.1, Do021554.1, Do021561.1, Do021566.1, Do021567.1, Do021570.1, Do021571.1, Do021577.1, Do021580.1, Do021588.1, Do021601.1, Do021608.1, Do021609.1, Do021610.1, Do021614.1, Do021621.1, Do021622.1, Do021624.1, Do021630.1, Do021645.1,
Do021646.1, Do021647.1, Do021648.1, Do021652.1, Do021658.1, Do021661.1, Do021666.1, Do021692.1, Do021696.1, Do021701.1, Do021704.1, Do021709.1, Do021712.1, Do021716.1, Do021718.1, Do021721.1, Do021724.1, Do021726.1, Do021732.1, Do021736.1, Do021741.1, Do021742.1, Do021743.1, Do021744.1, Do021752.1,
Do021756.1, Do021758.1, Do021767.1, Do021778.1, Do021780.1, Do021783.1, Do021786.1, Do021787.1, Do021791.1, Do021793.1, Do021796.1, Do021803.1, Do021808.1, Do021810.1, Do021813.1, Do021814.1, Do021815.1, Do021818.1, Do021819.1, Do021824.1, Do021828.1, Do021840.1, Do021841.1, Do021844.1, Do021851.1,
Do021855.1, Do021861.1, Do021862.1, Do021868.1, Do021881.1, Do021883.1, Do021884.1, Do021894.1, Do021896.1, Do021901.1, Do021902.1, Do021907.1, Do021914.1, Do021931.1, Do021939.1, Do021945.1, Do021958.1, Do021960.1, Do021961.1, Do021966.1, Do021974.1, Do021975.1, Do021978.1, Do021982.1, Do021984.1,
Do021990.1, Do021993.1, Do021997.1, Do022014.1, Do022016.1, Do022018.1, Do022026.1, Do022034.1, Do022038.1, Do022041.1, Do022047.1, Do022055.1, Do022057.1, Do022065.1, Do022068.1, Do022075.1, Do022091.1, Do022092.1, Do022101.1, Do022102.1, Do022103.1, Do022106.1, Do022109.1, Do022115.1, Do022116.1,
Do022119.1, Do022127.1, Do022128.1, Do022131.1, Do022138.1, Do022143.1, Do022145.1, Do022146.1, Do022152.1, Do022153.1, Do022156.1, Do022160.1, Do022165.1, Do022176.1, Do022177.1, Do022180.1, Do022191.1, Do022197.1, Do022200.1, Do022203.1, Do022204.1, Do022208.1, Do022210.1, Do022212.1, Do022217.1,
Do022221.1, Do022230.1, Do022234.1, Do022235.1, Do022237.1, Do022239.1, Do022242.1, Do022252.1, Do022256.1, Do022260.1, Do022263.1, Do022264.1, Do022266.1, Do022277.1, Do022287.1, Do022291.1, Do022304.1, Do022306.1, Do022310.1, Do022313.1, Do022315.1, Do022316.1, Do022321.1, Do022322.1, Do022326.1,
Do022329.1, Do022337.1, Do022341.1, Do022343.1, Do022346.1, Do022351.1, Do022363.1, Do022368.1, Do022375.1, Do022377.1, Do022378.1, Do022386.1, Do022387.1, Do022388.1, Do022389.1, Do022400.1, Do022404.1, Do022415.1, Do022420.1, Do022421.1, Do022432.1, Do022438.1, Do022439.1, Do022440.1, Do022445.1,
Do022453.1, Do022455.1, Do022456.1, Do022460.1, Do022461.1, Do022473.1, Do022490.1, Do022496.1, Do022501.1, Do022506.1, Do022528.1, Do022531.1, Do022532.1, Do022534.1, Do022535.1, Do022536.1, Do022542.1, Do022545.1, Do022550.1, Do022552.1, Do022553.1, Do022569.1, Do022573.1, Do022576.1, Do022577.1,
Do022593.1, Do022596.1, Do022598.1, Do022601.1, Do022605.1, Do022608.1, Do022611.1, Do022615.1, Do022637.1, Do022647.1, Do022650.1, Do022657.1, Do022658.1, Do022664.1, Do022679.1, Do022687.1, Do022691.1, Do022692.1, Do022696.1, Do022697.1, Do022698.1, Do022701.1, Do022703.1, Do022704.1, Do022710.1,
Do022730.1, Do022731.1, Do022732.1, Do022755.1, Do022757.1, Do022760.1, Do022762.1, Do022778.1, Do022784.1, Do022791.1, Do022792.1, Do022796.1, Do022798.1, Do022806.1, Do022809.1, Do022810.1, Do022812.1, Do022813.1, Do022818.1, Do022825.1, Do022828.1, Do022832.1, Do022833.1, Do022834.1, Do022835.1,
Do022837.1, Do022839.1, Do022840.1, Do022841.1, Do022854.1, Do022858.1, Do022869.1, Do022873.1, Do022877.1, Do022878.1, Do022881.1, Do022885.1, Do022886.1, Do022889.1, Do022893.1, Do022895.1, Do022898.1, Do022909.1, Do022911.1, Do022917.1, Do022920.1, Do022924.1, Do022925.1, Do022928.1, Do022940.1,
Do022941.1, Do022943.1, Do022945.1, Do022950.1, Do022959.1, Do022961.1, Do022972.1, Do022973.1, Do022974.1, Do022975.1, Do022977.1, Do022982.1, Do022990.1, Do022992.1, Do022998.1, Do023000.1, Do023012.1, Do023014.1, Do023016.1, Do023040.1, Do023044.1, Do023046.1, Do023055.1, Do023057.1, Do023058.1,
Do023059.1, Do023061.1, Do023085.1, Do023087.1, Do023097.1, Do023099.1, Do023115.1, Do023116.1, Do023121.1, Do023125.1, Do023138.1, Do023158.1, Do023166.1, Do023167.1, Do023168.1, Do023178.1, Do023181.1, Do023183.1, Do023187.1, Do023192.1, Do023197.1, Do023200.1, Do023202.1, Do023206.1, Do023223.1,
Do023224.1, Do023226.1, Do023234.1, Do023235.1, Do023237.1, Do023256.1, Do023260.1, Do023268.1, Do023277.1, Do023279.1, Do023283.1, Do023286.1, Do023288.1, Do023291.1, Do023297.1, Do023298.1, Do023320.1, Do023322.1, Do023326.1, Do023328.1, Do023329.1, Do023330.1, Do023332.1, Do023333.1, Do023334.1,
Do023354.1, Do023361.1, Do023362.1, Do023363.1, Do023367.1, Do023370.1, Do023372.1, Do023373.1, Do023379.1, Do023380.1, Do023382.1, Do023386.1, Do023387.1, Do023388.1, Do023397.1, Do023400.1, Do023402.1, Do023404.1, Do023408.1, Do023409.1, Do023414.1, Do023424.1, Do023427.1, Do023429.1, Do023430.1,
Do023432.1, Do023435.1, Do023447.1, Do023452.1, Do023454.1, Do023458.1, Do023466.1, Do023475.1, Do023479.1, Do023480.1, Do023483.1, Do023486.1, Do023491.1, Do023498.1, Do023499.1, Do023508.1, Do023509.1, Do023512.1, Do023513.1, Do023516.1, Do023530.1, Do023534.1, Do023535.1, Do023536.1, Do023543.1,
Do023550.1, Do023554.1, Do023557.1, Do023565.1, Do023566.1, Do023568.1, Do023577.1, Do023582.1, Do023584.1, Do023585.1, Do023587.1, Do023591.1, Do023595.1, Do023601.1, Do023614.1, Do023619.1, Do023631.1, Do023634.1, Do023635.1, Do023638.1, Do023640.1, Do023642.1, Do023649.1, Do023666.1, Do023668.1,
Do023673.1, Do023678.1, Do023679.1, Do023690.1, Do023693.1, Do023706.1, Do023733.1, Do023737.1, Do023744.1, Do023745.1, Do023748.1, Do023751.1, Do023752.1, Do023762.1, Do023764.1, Do023768.1, Do023769.1, Do023774.1, Do023775.1, Do023776.1, Do023786.1, Do023797.1, Do023803.1, Do023806.1, Do023809.1,
Do023811.1, Do023813.1, Do023819.1, Do023820.1, Do023830.1, Do023837.1, Do023849.1, Do023850.1, Do023853.1, Do023855.1, Do023856.1, Do023858.1, Do023859.1, Do023861.1, Do023866.1, Do023868.1, Do023870.1, Do023875.1, Do023888.1, Do023900.1, Do023904.1, Do023906.1, Do023908.1, Do023912.1, Do023917.1,
Do023926.1, Do023927.1, Do023929.1, Do023930.1, Do023940.1, Do023942.1, Do023945.1, Do023947.1, Do023948.1, Do023961.1, Do023962.1, Do023973.1, Do023994.1, Do023995.1, Do024015.1, Do024024.1, Do024025.1, Do024048.1, Do024061.1, Do024067.1, Do024069.1, Do024078.1, Do024082.1, Do024085.1, Do024086.1,
Do024090.1, Do024095.1, Do024096.1, Do024103.1, Do024113.1, Do024118.1, Do024123.1, Do024126.1, Do024127.1, Do024138.1, Do024147.1, Do024149.1, Do024153.1, Do024159.1, Do024160.1, Do024163.1, Do024164.1, Do024165.1, Do024171.1, Do024176.1, Do024179.1, Do024180.1, Do024182.1, Do024192.1, Do024194.1,
Do024200.1, Do024204.1, Do024210.1, Do024218.1, Do024219.1, Do024220.1, Do024227.1, Do024229.1, Do024234.1, Do024237.1, Do024238.1, Do024239.1, Do024255.1, Do024256.1, Do024277.1, Do024296.1, Do024297.1, Do024299.1, Do024300.1, Do024303.1, Do024307.1, Do024308.1, Do024310.1, Do024319.1, Do024320.1,
Do024324.1, Do024325.1, Do024326.1, Do024332.1, Do024339.1, Do024340.1, Do024347.1, Do024349.1, Do024356.1, Do024358.1, Do024359.1, Do024364.1, Do024376.1, Do024379.1, Do024407.1, Do024408.1, Do024409.1, Do024414.1, Do024418.1, Do024437.1, Do024438.1, Do024439.1, Do024440.1, Do024449.1, Do024458.1,
Do024460.1, Do024467.1, Do024469.1, Do024477.1, Do024480.1, Do024481.1, Do024485.1, Do024491.1, Do024497.1, Do024504.1, Do024512.1, Do024513.1, Do024520.1, Do024523.1, Do024529.1, Do024531.1, Do024532.1, Do024533.1, Do024536.1, Do024538.1, Do024546.1, Do024565.1, Do024568.1, Do024574.1, Do024581.1,
Do024595.1, Do024597.1, Do024603.1, Do024614.1, Do024619.1, Do024647.1, Do024648.1, Do024652.1, Do024653.1, Do024654.1, Do024657.1, Do024669.1, Do024670.1, Do024677.1, Do024686.1, Do024687.1, Do024689.1, Do024691.1, Do024696.1, Do024699.1, Do024701.1, Do024702.1, Do024703.1, Do024711.1, Do024714.1,
Do024716.1, Do024719.1, Do024724.1, Do024731.1, Do024736.1, Do024737.1, Do024746.1, Do024748.1, Do024750.1, Do024755.1, Do024757.1, Do024763.1, Do024771.1, Do024785.1, Do024789.1, Do024791.1, Do024793.1, Do024799.1, Do024801.1, Do024803.1, Do024806.1, Do024811.1, Do024814.1, Do024822.1, Do024825.1,
Do024829.1, Do024835.1, Do024843.1, Do024846.1, Do024864.1, Do024865.1, Do024866.1, Do024867.1, Do024878.1, Do024880.1, Do024882.1, Do024891.1, Do024892.1, Do024897.1, Do024898.1, Do024906.1, Do024907.1, Do024918.1, Do024922.1, Do024930.1, Do024936.1, Do024937.1, Do024940.1, Do024943.1, Do024945.1,
Do024954.1, Do024962.1, Do024964.1, Do024970.1, Do024971.1, Do024972.1, Do024973.1, Do024974.1, Do024989.1, Do024997.1, Do024999.1, Do025002.1, Do025004.1, Do025005.1, Do025006.1, Do025008.1, Do025014.1, Do025018.1, Do025019.1, Do025020.1, Do025024.1, Do025026.1, Do025032.1, Do025034.1, Do025036.1,
Do025048.1, Do025052.1, Do025054.1, Do025061.1, Do025063.1, Do025080.1, Do025082.1, Do025083.1, Do025085.1, Do025087.1, Do025091.1, Do025093.1, Do025096.1, Do025097.1, Do025103.1, Do025106.1, Do025107.1, Do025117.1, Do025127.1, Do025130.1, Do025131.1, Do025137.1, Do025138.1, Do025140.1, Do025149.1,
Do025151.1, Do025154.1, Do025161.1, Do025164.1, Do025167.1, Do025176.1, Do025185.1, Do025199.1, Do025203.1, Do025206.1, Do025212.1, Do025213.1, Do025215.1, Do025217.1, Do025222.1, Do025227.1, Do025229.1, Do025232.1, Do025233.1, Do025236.1, Do025238.1, Do025244.1, Do025259.1, Do025261.1, Do025267.1,
Do025268.1, Do025271.1, Do025280.1, Do025282.1, Do025283.1, Do025294.1, Do025296.1, Do025297.1, Do025298.1, Do025299.1, Do025300.1, Do025306.1, Do025307.1, Do025311.1, Do025317.1, Do025322.1, Do025324.1, Do025330.1, Do025334.1, Do025344.1, Do025346.1, Do025352.1, Do025353.1, Do025365.1, Do025375.1,
Do025376.1, Do025384.1, Do025398.1, Do025401.1, Do025413.1, Do025421.1, Do025432.1, Do025435.1, Do025437.1, Do025447.1, Do025449.1, Do025450.1, Do025453.1, Do025456.1, Do025457.1, Do025464.1, Do025465.1, Do025466.1, Do025475.1, Do025478.1, Do025483.1, Do025493.1, Do025495.1, Do025500.1, Do025501.1,
Do025502.1, Do025507.1, Do025509.1, Do025511.1, Do025521.1, Do025528.1, Do025529.1, Do025531.1, Do025535.1, Do025536.1, Do025540.1, Do025551.1, Do025557.1, Do025572.1, Do025577.1, Do025582.1, Do025589.1, Do025590.1, Do025591.1, Do025594.1, Do025606.1, Do025608.1, Do025613.1, Do025634.1, Do025636.1,
Do025644.1, Do025647.1, Do025655.1, Do025660.1, Do025672.1, Do025676.1, Do025680.1, Do025681.1, Do025683.1, Do025717.1, Do025723.1, Do025733.1, Do025739.1, Do025741.1, Do025748.1, Do025753.1, Do025754.1, Do025757.1, Do025758.1, Do025760.1, Do025762.1, Do025765.1, Do025770.1, Do025775.1, Do025778.1,
Do025788.1, Do025798.1, Do025803.1, Do025804.1, Do025805.1, Do025807.1, Do025808.1, Do025810.1, Do025812.1, Do025820.1, Do025832.1, Do025833.1, Do025837.1, Do025844.1, Do025847.1, Do025848.1, Do025850.1, Do025854.1, Do025864.1, Do025871.1, Do025872.1, Do025874.1, Do025877.1, Do025880.1, Do025885.1,
Do025886.1, Do025896.1, Do025903.1, Do025905.1, Do025906.1, Do025907.1, Do025923.1, Do025928.1, Do025936.1, Do025938.1, Do025939.1, Do025946.1, Do025947.1, Do025951.1, Do025956.1, Do025957.1, Do025959.1, Do025961.1, Do025963.1, Do025964.1, Do025970.1, Do025975.1, Do025976.1, Do025977.1, Do025979.1,
Do025980.1, Do025983.1, Do025986.1, Do025988.1, Do025989.1, Do025993.1, Do026000.1, Do026003.1, Do026004.1, Do026008.1, Do026016.1, Do026020.1, Do026023.1, Do026024.1, Do026026.1, Do026031.1, Do026032.1, Do026038.1, Do026042.1, Do026045.1, Do026050.1, Do026057.1, Do026062.1, Do026064.1, Do026069.1,
Do026080.1, Do026092.1, Do026097.1, Do026108.1, Do026111.1, Do026118.1, Do026120.1, Do026123.1, Do026127.1, Do026142.1, Do026144.1, Do026152.1, Do026153.1, Do026154.1, Do026156.1, Do026157.1, Do026158.1, Do026159.1, Do026169.1, Do026170.1, Do026175.1, Do026177.1, Do026183.1, Do026188.1, Do026195.1,
Do026196.1, Do026201.1, Do026203.1, Do026223.1, Do026225.1, Do026231.1, Do026240.1, Do026242.1, Do026258.1, Do026271.1, Do026274.1, Do026278.1, Do026280.1, Do026281.1, Do026285.1, Do026289.1, Do026295.1, Do026304.1, Do026318.1, Do026324.1, Do026331.1, Do026332.1, Do026334.1, Do026337.1, Do026341.1,
Do026355.1, Do026361.1, Do026363.1, Do026364.1, Do026365.1, Do026369.1, Do026371.1, Do026374.1, Do026378.1, Do026380.1, Do026381.1, Do026396.1, Do026397.1, Do026410.1, Do026411.1, Do026412.1, Do026417.1, Do026428.1, Do026432.1, Do026435.1, Do026439.1, Do026444.1, Do026445.1, Do026457.1, Do026458.1,
Do026463.1, Do026466.1, Do026474.1, Do026477.1, Do026487.1, Do026499.1, Do026504.1, Do026507.1, Do026510.1, Do026511.1, Do026514.1, Do026519.1, Do026520.1, Do026527.1, Do026532.1, Do026535.1, Do026546.1, Do026550.1, Do026553.1, Do026555.1, Do026557.1, Do026558.1, Do026561.1, Do026564.1, Do026567.1,
Do026568.1, Do026570.1, Do026571.1, Do026574.1, Do026577.1, Do026581.1, Do026587.1, Do026590.1, Do026599.1, Do026605.1, Do026612.1, Do026622.1, Do026627.1, Do026633.1, Do026636.1, Do026638.1, Do026644.1, Do026649.1, Do026658.1, Do026659.1, Do026661.1, Do026662.1, Do026671.1, Do026672.1, Do026673.1,
Do026678.1, Do026680.1, Do026689.1, Do026703.1, Do026705.1, Do026706.1, Do026707.1, Do026708.1, Do026709.1, Do026710.1, Do026726.1, Do026732.1, Do026733.1, Do026746.1, Do026747.1, Do026748.1, Do026749.1, Do026756.1, Do026757.1, Do026759.1, Do026763.1, Do026765.1, Do026776.1, Do026784.1, Do026785.1,
Do026790.1, Do026793.1, Do026795.1, Do026797.1, Do026804.1, Do026808.1, Do026812.1, Do026815.1, Do026818.1, Do026826.1, Do026836.1, Do026840.1, Do026844.1, Do026865.1, Do026866.1, Do026869.1, Do026870.1, Do026877.1, Do026880.1, Do026889.1, Do026891.1, Do026903.1, Do026916.1, Do026918.1, Do026919.1,
Do026920.1, Do026922.1, Do026931.1, Do026936.1, Do026938.1, Do026940.1, Do026946.1, Do026954.1, Do026961.1, Do026972.1, Do026974.1, Do026984.1, Do026988.1, Do026989.1, Do026996.1, Do026997.1, Do026998.1, Do026999.1, Do027000.1, Do027013.1, Do027015.1, Do027018.1, Do027030.1, Do027033.1, Do027035.1,
Do027040.1, Do027046.1, Do027057.1, Do027060.1, Do027067.1, Do027071.1, Do027075.1, Do027077.1, Do027081.1, Do027083.1, Do027102.1, Do027114.1, Do027117.1, Do027120.1, Do027138.1, Do027148.1, Do027151.1, Do027152.1, Do027154.1, Do027158.1, Do027164.1, Do027165.1, Do027168.1, Do027171.1, Do027175.1,
Do027179.1, Do027188.1, Do027192.1, Do027197.1, Do027207.1, Do027210.1, Do027231.1, Do027237.1, Do027256.1, Do027258.1, Do027259.1, Do027266.1, Do027268.1, Do027270.1, Do027275.1, Do027281.1, Do027285.1, Do027286.1, Do027297.1, Do027298.1, Do027305.1, Do027307.1, Do027322.1, Do027328.1, Do027336.1,
Do027343.1, Do027345.1, Do027349.1, Do027350.1, Do027357.1, Do027358.1, Do027368.1, Do027369.1, Do027370.1, Do027372.1, Do027376.1, Do027377.1, Do027380.1, Do027381.1, Do027393.1, Do027397.1, Do027399.1, Do027402.1, Do027410.1, Do027412.1, Do027415.1, Do027420.1, Do027422.1, Do027435.1, Do027437.1,
Do027438.1, Do027439.1, Do027444.1, Do027446.1, Do027449.1, Do027450.1, Do027456.1, Do027457.1, Do027460.1, Do027463.1, Do027467.1, Do027468.1, Do027475.1, Do027477.1, Do027483.1, Do027487.1, Do027491.1, Do027493.1, Do027496.1, Do027502.1, Do027524.1, Do027528.1, Do027533.1, Do027534.1, Do027536.1,
Do027537.1, Do027545.1, Do027555.1, Do027559.1, Do027561.1, Do027563.1, Do027572.1, Do027573.1, Do027582.1, Do027583.1, Do027584.1, Do027589.1, Do027598.1, Do027605.1, Do027607.1, Do027609.1, Do027610.1, Do027616.1, Do027617.1, Do027618.1, Do027623.1, Do027627.1, Do027628.1, Do027636.1, Do027637.1,
Do027638.1, Do027640.1, Do027650.1, Do027677.1, Do027682.1, Do027685.1, Do027696.1, Do027698.1, Do027701.1, Do027703.1, Do027707.1, Do027710.1, Do027714.1, Do027722.1, Do027723.1, Do027727.1, Do027728.1, Do027744.1, Do027745.1, Do027746.1, Do027748.1, Do027751.1, Do027757.1, Do027759.1, Do027763.1,
Do027765.1, Do027773.1, Do027783.1, Do027791.1, Do027798.1, Do027799.1, Do027804.1, Do027810.1, Do027813.1, Do027814.1, Do027822.1, Do027823.1, Do027831.1, Do027839.1, Do027840.1, Do027845.1, Do027846.1, Do027851.1, Do027852.1, Do027857.1, Do027864.1, Do027868.1, Do027869.1, Do027871.1, Do027872.1,
Do027886.1, Do027887.1, Do027888.1, Do027893.1, Do027898.1, Do027899.1, Do027906.1, Do027908.1, Do027912.1, Do027920.1, Do027923.1, Do027926.1, Do027927.1, Do027936.1, Do027938.1, Do027946.1, Do027947.1, Do027959.1, Do027962.1, Do027969.1, Do027972.1, Do027976.1, Do027981.1, Do027983.1, Do028001.1,
Do028005.1, Do028010.1, Do028021.1, Do028031.1, Do028037.1, Do028049.1, Do028050.1, Do028053.1, Do028059.1, Do028063.1, Do028068.1, Do028070.1, Do028072.1, Do028078.1, Do028083.1, Do028086.1, Do028087.1, Do028088.1, Do028089.1, Do028098.1, Do028107.1, Do028119.1, Do028121.1, Do028123.1, Do028125.1,
Do028127.1, Do028128.1, Do028133.1, Do028135.1, Do028138.1, Do028140.1, Do028143.1, Do028147.1, Do028148.1, Do028149.1, Do028159.1, Do028161.1, Do028162.1, Do028165.1, Do028167.1, Do028170.1, Do028173.1, Do028182.1, Do028185.1, Do028189.1, Do028191.1, Do028192.1, Do028199.1, Do028200.1, Do028202.1,
Do028203.1, Do028206.1, Do028210.1, Do028211.1, Do028214.1, Do028215.1, Do028220.1, Do028223.1, Do028231.1, Do028233.1, Do028237.1, Do028238.1, Do028246.1, Do028249.1, Do028253.1, Do028259.1, Do028265.1, Do028267.1, Do028271.1, Do028279.1, Do028280.1, Do028285.1, Do028286.1, Do028290.1, Do028293.1,
Do028304.1, Do028310.1, Do028313.1, Do028314.1, Do028318.1, Do028322.1, Do028336.1, Do028339.1, Do028342.1, Do028346.1, Do028349.1, Do028353.1, Do028363.1, Do028366.1, Do028372.1, Do028373.1, Do028379.1, Do028381.1, Do028385.1, Do028390.1, Do028404.1, Do028410.1, Do028413.1, Do028416.1, Do028422.1,
Do028423.1, Do028433.1, Do028438.1, Do028439.1, Do028448.1, Do028458.1, Do028461.1, Do028466.1, Do028467.1, Do028472.1, Do028475.1, Do028485.1, Do028489.1, Do028496.1, Do028501.1, Do028517.1, Do028523.1, Do028526.1, Do028529.1, Do028541.1, Do028546.1, Do028547.1, Do028550.1, Do028552.1, Do028559.1,
Do028567.1, Do028570.1, Do028571.1, Do028575.1, Do028578.1, Do028585.1, Do028587.1, Do028589.1, Do028590.1, Do028605.1, Do028607.1, Do028608.1, Do028609.1, Do028610.1, Do028613.1, Do028614.1, Do028617.1, Do028618.1, Do028619.1, Do028624.1, Do028626.1, Do028633.1, Do028637.1, Do028639.1, Do028642.1,
Do028647.1, Do028658.1, Do028661.1, Do028663.1, Do028667.1, Do028668.1, Do028677.1, Do028680.1, Do028682.1, Do028692.1, Do028696.1, Do028710.1, Do028713.1, Do028720.1, Do028722.1, Do028724.1, Do028732.1, Do028733.1, Do028746.1, Do028752.1, Do028755.1, Do028759.1, Do028763.1, Do028764.1, Do028779.1,
Do028781.1, Do028789.1, Do028791.1, Do028797.1, Do028803.1, Do028807.1, Do028811.1, Do028822.1, Do028832.1, Do028833.1, Do028838.1, Do028842.1, Do028848.1, Do028854.1, Do028856.1, Do028858.1, Do028860.1, Do028861.1, Do028869.1, Do028874.1, Do028886.1, Do028887.1, Do028888.1, Do028890.1, Do028896.1,
Do028905.1, Do028919.1, Do028926.1, Do028933.1, Do028934.1, Do028937.1, Do028941.1, Do028948.1, Do028949.1, Do028950.1, Do028951.1, Do028953.1, Do028956.1, Do028957.1, Do028962.1, Do028967.1, Do028969.1, Do028971.1, Do028978.1, Do028997.1, Do029000.1, Do029001.1, Do029008.1, Do029013.1, Do029015.1,
Do029017.1, Do029039.1, Do029042.1, Do029043.1, Do029057.1, Do029064.1, Do029075.1, Do029082.1, Do029088.1, Do029089.1, Do029092.1, Do029097.1, Do029102.1, Do029134.1, Do029141.1, Do029147.1, Do029151.1, Do029152.1, Do029154.1, Do029161.1, Do029166.1, Do029167.1, Do029178.1, Do029181.1, Do029193.1,
Do029209.1, Do029220.1, Do029223.1, Do029233.1, Do029235.1, Do029242.1, Do029256.1, Do029258.1, Do029266.1, Do029274.1, Do029279.1, Do029283.1, Do029284.1, Do029297.1, Do029301.1, Do029310.1, Do029318.1, Do029343.1, Do029344.1, Do029345.1, Do029359.1, Do029360.1, Do029361.1, Do029371.1, Do029376.1,
Do029378.1, Do029379.1, Do029383.1, Do029399.1, Do029400.1, Do029403.1, Do029407.1, Do029413.1, Do029433.1, Do029438.1, Do029451.1, Do029461.1, Do029474.1, Do029486.1, Do029488.1, Do029495.1, Do029500.1, Do029503.1, Do029508.1, Do029510.1, Do029531.1, Do029532.1, Do029541.1, Do029548.1, Do029568.1,
Do029577.1, Do029578.1, Do029586.1, Do029591.1, Do029597.1, Do029598.1, Do029600.1, Do029607.1, Do029614.1, Do029615.1, Do029622.1, Do029626.1, Do029635.1, Do029636.1, Do029640.1, Do029641.1, Do029645.1, Do029649.1, Do029653.1, Do029657.1, Do029659.1, Do029678.1, Do029680.1, Do029681.1, Do029682.1,
Do029687.1, Do029697.1, Do029705.1, Do029710.1, Do029715.1, Do029718.1, Do029724.1, Do029732.1, Do029742.1, Do029748.1, Do029763.1, Do029764.1, Do029765.1, Do029767.1, Do029782.1, Do029785.1, Do029793.1, Do029795.1, Do029799.1, Do029810.1, Do029817.1, Do029823.1, Do029827.1, Do029829.1, Do029833.1,
Do029836.1, Do029838.1, Do029845.1, Do029847.1, Do029848.1, Do029850.1, Do029862.1, Do029866.1, Do029867.1, Do029872.1, Do029873.1, Do029886.1, Do029890.1, Do029905.1, Do029911.1, Do029923.1, Do029927.1, Do029934.1, Do029951.1, Do029965.1, Do029970.1, Do029973.1, Do029978.1, Do029984.1, Do029987.1,
Do029988.1, Do029991.1, Do029993.1, Do030000.1, Do030001.1, Do030009.1, Do030011.1, Do030015.1, Do030025.1, Do030031.1, Do030037.1, Do030041.1, Do030046.1, Do030050.1, Do030054.1, Do030056.1, Do030059.1, Do030068.1, Do030079.1, Do030089.1, Do030114.1, Do030121.1, Do030127.1, Do030143.1, Do030144.1
